RNA degradation - Mycoplasmoides genitalium G37
KEGG pathway mge03018
Organism: Mycoplasmoides genitalium G37 (Prokaryotes > Bacteria > Mycoplasmatota > Mycoplasmoides)
The steps and any description are KEGG's general ones. This genome's genes are matched to them by orthology.
Class: Genetic Information Processing > Folding, sorting and degradation

## Genes
eno (MG_407): enolase [K01689; EC 4.2.1.11]
MG_104: ribonuclease R [K12573; EC 3.1.13.1]
MG_130: uncharacterized domain HDIG [K18682; EC 3.1.-.-]
MG_139: metallo-beta-lactamase superfamily protein [K12574; EC 3.1.-.-]
MG_423: conserved hypothetical protein [K12574; EC 3.1.-.-]
pfk (MG_215): 6-phosphofructokinase [K00850; EC 2.7.1.11]
dnaK (MG_305): chaperone protein DnaK [K04043]
groL (MG_392): chaperonin GroEL [K04077; EC 5.6.1.7]
